Glycolysis / Gluconeogenesis - Borrelia sp. HM
KEGG pathway boq00010
Organism: Borrelia sp. HM (Prokaryotes > Bacteria > Spirochaetota > Borrelia)
Genes are placed on KEGG's reference pathway by orthology. The organism may not use every step.
Class: Metabolism > Carbohydrate metabolism

Glycolysis, core module involving three-carbon compounds (module M00002, complete in this genome):
Step 1: Glycerone phosphate <=> D-Glyceraldehyde 3-phosphate. D-Glyceraldehyde 3-phosphate <=> Glycerone phosphate (R01015, EC 5.3.1.1). Catalysed by triosephosphate isomerase (TIM): tpiA (BKFM_00061).
Step 2: D-Glyceraldehyde 3-phosphate <=> 3-Phospho-D-glyceroyl phosphate. D-Glyceraldehyde 3-phosphate + Orthophosphate + NAD+ <=> 3-Phospho-D-glyceroyl phosphate + NADH + H+ (R01061, EC 1.2.1.12). Catalysed by glyceraldehyde 3-phosphate dehydrogenase (phosphorylating): gap (BKFM_00063).
Step 3: 3-Phospho-D-glyceroyl phosphate <=> 3-Phospho-D-glycerate. ATP + 3-Phospho-D-glycerate <=> ADP + 3-Phospho-D-glyceroyl phosphate (R01512, EC 2.7.2.3). Catalysed by phosphoglycerate kinase: pgk (BKFM_00062).
Step 4: 3-Phospho-D-glycerate <=> 2-Phospho-D-glycerate. 2-Phospho-D-glycerate <=> 3-Phospho-D-glycerate (R01518, EC 5.4.2.11). Catalysed by 2,3-bisphosphoglycerate-dependent phosphoglycerate mutase: gpmA (BKFM_00657).
Step 5: 2-Phospho-D-glycerate <=> Phosphoenolpyruvate. 2-Phospho-D-glycerate <=> Phosphoenolpyruvate + H2O (R00658, EC 4.2.1.11). Catalysed by enolase 1/2/3: eno (BKFM_00337).
Step 6: Phosphoenolpyruvate => Pyruvate. ATP + Pyruvate <=> ADP + Phosphoenolpyruvate (R00200, EC 2.7.1.40). Catalysed by pyruvate kinase: pyk (BKFM_00348).

Glycolysis (Embden-Meyerhof pathway), glucose => pyruvate (module M00001, partly present):
Step 1: alpha-D-Glucose => alpha-D-Glucose 6-phosphate. Reaction R01786 or R02189 or R09085. No gene is listed for this step.
Step 2: alpha-D-Glucose 6-phosphate <=> D-Fructose 6-phosphate (R13199, EC 5.3.1.9). Catalysed by glucose-6-phosphate isomerase: pgi (BKFM_00731).
Step 3: D-Fructose 6-phosphate => D-Fructose 1,6-bisphosphate. ATP + D-Fructose 6-phosphate <=> ADP + D-Fructose 1,6-bisphosphate (R00756, EC 2.7.1.11). Catalysed by 6-phosphofructokinase 1: pfkA (BKFM_00728).
Step 4: D-Fructose 1,6-bisphosphate <=> Glycerone phosphate + D-Glyceraldehyde 3-phosphate (R01068, EC 4.1.2.13). Catalysed by fructose-bisphosphate aldolase, class II: fba (BKFM_00443).
Step 5: Glycerone phosphate <=> D-Glyceraldehyde 3-phosphate. Reaction R01015 (tpiA), as in step 1 of module M00002.
Step 6: D-Glyceraldehyde 3-phosphate <=> 3-Phospho-D-glyceroyl phosphate. Reaction R01061 (gap), as in step 2 of module M00002.
Step 7: 3-Phospho-D-glyceroyl phosphate <=> 3-Phospho-D-glycerate. Reaction R01512 (pgk), as in step 3 of module M00002.
Step 8: 3-Phospho-D-glycerate <=> 2-Phospho-D-glycerate. Reaction R01518 (gpmA), as in step 4 of module M00002.
Step 9: 2-Phospho-D-glycerate <=> Phosphoenolpyruvate. Reaction R00658 (eno), as in step 5 of module M00002.
Step 10: Phosphoenolpyruvate => Pyruvate. Reaction R00200 (pyk), as in step 6 of module M00002.

Further reactions:
* alpha-D-Glucose 6-phosphate <=> beta-D-Glucose 6-phosphate (R02739, EC 5.3.1.9). Catalysed by glucose-6-phosphate isomerase: pgi.
* alpha-D-Glucose 6-phosphate <=> beta-D-Fructose 6-phosphate (R02740, EC 5.3.1.9). Catalysed by glucose-6-phosphate isomerase: pgi.
* D-Fructose 6-phosphate <=> D-Fructose 1,6-bisphosphate. Diphosphate + D-Fructose 6-phosphate <=> Orthophosphate + D-Fructose 1,6-bisphosphate (R00764, EC 2.7.1.90). Catalysed by diphosphate-dependent phosphofructokinase: pfp (BKFM_00028).
* (S)-Lactate <=> Pyruvate. (S)-Lactate + NAD+ <=> Pyruvate + NADH + H+ (R00703, EC 1.1.1.27). Catalysed by L-lactate dehydrogenase: ldh (BKFM_00092).
* D-Glucose 1-phosphate <=> alpha-D-Glucose 6-phosphate (R00959, EC 5.4.2.2). Catalysed by phosphoglucomutase: BKFM_00012.
* D-Glucose => alpha-D-Glucose 6-phosphate. Protein N(pi)-phospho-L-histidine + D-Glucose <=> Protein histidine + alpha-D-Glucose 6-phosphate (R02738, EC 2.7.1.199). Catalysed by sugar PTS system EIIA component: nagE (BKFM_00559); maltose/glucose PTS system EIICB component: ptsG_1 (BKFM_00121), ptsG_2 (BKFM_00644).
* Salicin => Salicin 6-phosphate. Protein N(pi)-phospho-L-histidine + Salicin <=> Protein histidine + Salicin 6-phosphate (R04394, EC 2.7.1.-). Catalysed by sugar PTS system EIIA component: nagE.
* Arbutin => Arbutin 6-phosphate. Protein N(pi)-phospho-L-histidine + Arbutin <=> Protein histidine + Arbutin 6-phosphate (R05132, EC 2.7.1.-). Catalysed by sugar PTS system EIIA component: nagE.

Modules complete in this genome:
* Glycolysis, core module involving three-carbon compounds (M00002)
